# GSMUA_Achr7G02790_001 targets

Organism: Musa acuminata
Source: PlantRegMap
Method: promoter scan with the factor's binding motif, no further support

Genes with the motif in their promoter (880):
GSMUA_Achr10G01490_001, GSMUA_Achr10G01580_001, GSMUA_Achr10G01630_001, GSMUA_Achr10G02990_001, GSMUA_Achr10G03390_001, GSMUA_Achr10G03720_001, GSMUA_Achr10G03900_001, GSMUA_Achr10G03940_001, GSMUA_Achr10G04230_001, GSMUA_Achr10G05770_001, GSMUA_Achr10G05850_001, GSMUA_Achr10G05940_001, GSMUA_Achr10G06070_001, GSMUA_Achr10G06680_001, GSMUA_Achr10G06890_001, GSMUA_Achr10G07580_001, GSMUA_Achr10G08660_001, GSMUA_Achr10G10430_001, GSMUA_Achr10G10580_001, GSMUA_Achr10G10632_001, GSMUA_Achr10G11360_001, GSMUA_Achr10G11660_001, GSMUA_Achr10G11980_001, GSMUA_Achr10G11990_001, GSMUA_Achr10G13130_001,
GSMUA_Achr10G13380_001, GSMUA_Achr10G13480_001, GSMUA_Achr10G14500_001, GSMUA_Achr10G14950_001, GSMUA_Achr10G14980_001, GSMUA_Achr10G15650_001, GSMUA_Achr10G16350_001, GSMUA_Achr10G16580_001, GSMUA_Achr10G16660_001, GSMUA_Achr10G16780_001, GSMUA_Achr10G17090_001, GSMUA_Achr10G18490_001, GSMUA_Achr10G19420_001, GSMUA_Achr10G19490_001, GSMUA_Achr10G19860_001, GSMUA_Achr10G20010_001, GSMUA_Achr10G20080_001, GSMUA_Achr10G21220_001, GSMUA_Achr10G21570_001, GSMUA_Achr10G21890_001, GSMUA_Achr10G21970_001, GSMUA_Achr10G22290_001, GSMUA_Achr10G22880_001, GSMUA_Achr10G23490_001, GSMUA_Achr10G24090_001,
GSMUA_Achr10G24580_001, GSMUA_Achr10G24800_001, GSMUA_Achr10G26480_001, GSMUA_Achr10G28210_001, GSMUA_Achr10G28580_001, GSMUA_Achr10G28810_001, GSMUA_Achr10G29500_001, GSMUA_Achr10G29960_001, GSMUA_Achr10G30030_001, GSMUA_Achr10G30410_001, GSMUA_Achr10G30850_001, GSMUA_Achr10G31170_001, GSMUA_Achr10G31410_001, GSMUA_Achr10G31530_001, GSMUA_Achr11G00890_001, GSMUA_Achr11G01050_001, GSMUA_Achr11G01540_001, GSMUA_Achr11G01750_001, GSMUA_Achr11G02230_001, GSMUA_Achr11G02340_001, GSMUA_Achr11G02540_001, GSMUA_Achr11G03140_001, GSMUA_Achr11G03160_001, GSMUA_Achr11G03970_001, GSMUA_Achr11G04030_001,
GSMUA_Achr11G04470_001, GSMUA_Achr11G04730_001, GSMUA_Achr11G04790_001, GSMUA_Achr11G05320_001, GSMUA_Achr11G05450_001, GSMUA_Achr11G05460_001, GSMUA_Achr11G05680_001, GSMUA_Achr11G05960_001, GSMUA_Achr11G06600_001, GSMUA_Achr11G06790_001, GSMUA_Achr11G07120_001, GSMUA_Achr11G07890_001, GSMUA_Achr11G07910_001, GSMUA_Achr11G08160_001, GSMUA_Achr11G08250_001, GSMUA_Achr11G08690_001, GSMUA_Achr11G08730_001, GSMUA_Achr11G09300_001, GSMUA_Achr11G09660_001, GSMUA_Achr11G09810_001, GSMUA_Achr11G10570_001, GSMUA_Achr11G10620_001, GSMUA_Achr11G11370_001, GSMUA_Achr11G12250_001, GSMUA_Achr11G12460_001,
GSMUA_Achr11G12760_001, GSMUA_Achr11G13030_001, GSMUA_Achr11G13540_001, GSMUA_Achr11G13620_001, GSMUA_Achr11G13720_001, GSMUA_Achr11G13750_001, GSMUA_Achr11G13880_001, GSMUA_Achr11G14260_001, GSMUA_Achr11G14560_001, GSMUA_Achr11G14630_001, GSMUA_Achr11G15130_001, GSMUA_Achr11G16450_001, GSMUA_Achr11G16940_001, GSMUA_Achr11G17230_001, GSMUA_Achr11G17710_001, GSMUA_Achr11G17950_001, GSMUA_Achr11G18702_001, GSMUA_Achr11G18890_001, GSMUA_Achr11G19080_001, GSMUA_Achr11G19690_001, GSMUA_Achr11G20010_001, GSMUA_Achr11G20430_001, GSMUA_Achr11G20460_001, GSMUA_Achr11G20590_001, GSMUA_Achr11G20930_001,
GSMUA_Achr11G20980_001, GSMUA_Achr11G21200_001, GSMUA_Achr11G21480_001, GSMUA_Achr11G21800_001, GSMUA_Achr11G22290_001, GSMUA_Achr11G22390_001, GSMUA_Achr11G22650_001, GSMUA_Achr11G23100_001, GSMUA_Achr11G23110_001, GSMUA_Achr11G25090_001, GSMUA_Achr11G25290_001, GSMUA_Achr11G25710_001, GSMUA_Achr11G25880_001, GSMUA_Achr11G25910_001, GSMUA_Achr11G26330_001, GSMUA_Achr11G26570_001, GSMUA_Achr1G00040_001, GSMUA_Achr1G00260_001, GSMUA_Achr1G00510_001, GSMUA_Achr1G00630_001, GSMUA_Achr1G00670_001, GSMUA_Achr1G00710_001, GSMUA_Achr1G01340_001, GSMUA_Achr1G01500_001, GSMUA_Achr1G01670_001,
GSMUA_Achr1G01910_001, GSMUA_Achr1G02260_001, GSMUA_Achr1G03670_001, GSMUA_Achr1G04980_001, GSMUA_Achr1G06000_001, GSMUA_Achr1G06170_001, GSMUA_Achr1G06310_001, GSMUA_Achr1G06980_001, GSMUA_Achr1G07490_001, GSMUA_Achr1G07590_001, GSMUA_Achr1G08120_001, GSMUA_Achr1G08630_001, GSMUA_Achr1G08880_001, GSMUA_Achr1G08970_001, GSMUA_Achr1G09140_001, GSMUA_Achr1G09170_001, GSMUA_Achr1G09330_001, GSMUA_Achr1G09380_001, GSMUA_Achr1G11940_001, GSMUA_Achr1G11990_001, GSMUA_Achr1G12130_001, GSMUA_Achr1G12140_001, GSMUA_Achr1G12620_001, GSMUA_Achr1G13360_001, GSMUA_Achr1G13990_001,
GSMUA_Achr1G15830_001, GSMUA_Achr1G16410_001, GSMUA_Achr1G17390_001, GSMUA_Achr1G17420_001, GSMUA_Achr1G17520_001, GSMUA_Achr1G17710_001, GSMUA_Achr1G18700_001, GSMUA_Achr1G18870_001, GSMUA_Achr1G18890_001, GSMUA_Achr1G20100_001, GSMUA_Achr1G20420_001, GSMUA_Achr1G20500_001, GSMUA_Achr1G20590_001, GSMUA_Achr1G20750_001, GSMUA_Achr1G20980_001, GSMUA_Achr1G21080_001, GSMUA_Achr1G21300_001, GSMUA_Achr1G22080_001, GSMUA_Achr1G22270_001, GSMUA_Achr1G23620_001, GSMUA_Achr1G23740_001, GSMUA_Achr1G23830_001, GSMUA_Achr1G24292_001, GSMUA_Achr1G25920_001, GSMUA_Achr1G25950_001,
GSMUA_Achr1G26470_001, GSMUA_Achr1G26730_001, GSMUA_Achr1G27080_001, GSMUA_Achr1G27490_001, GSMUA_Achr2G00210_001, GSMUA_Achr2G00250_001, GSMUA_Achr2G00340_001, GSMUA_Achr2G00500_001, GSMUA_Achr2G00810_001, GSMUA_Achr2G00930_001, GSMUA_Achr2G01150_001, GSMUA_Achr2G01380_001, GSMUA_Achr2G01414_001, GSMUA_Achr2G01570_001, GSMUA_Achr2G02170_001, GSMUA_Achr2G02450_001, GSMUA_Achr2G03210_001, GSMUA_Achr2G04260_001, GSMUA_Achr2G04760_001, GSMUA_Achr2G05032_001, GSMUA_Achr2G05080_001, GSMUA_Achr2G05260_001, GSMUA_Achr2G05640_001, GSMUA_Achr2G05820_001, GSMUA_Achr2G06510_001,
GSMUA_Achr2G06930_001, GSMUA_Achr2G07090_001, GSMUA_Achr2G07302_001, GSMUA_Achr2G07490_001, GSMUA_Achr2G08280_001, GSMUA_Achr2G08410_001, GSMUA_Achr2G08850_001, GSMUA_Achr2G10012_001, GSMUA_Achr2G10680_001, GSMUA_Achr2G10940_001, GSMUA_Achr2G11150_001, GSMUA_Achr2G11310_001, GSMUA_Achr2G13340_001, GSMUA_Achr2G13660_001, GSMUA_Achr2G14220_001, GSMUA_Achr2G14510_001, GSMUA_Achr2G14870_001, GSMUA_Achr2G15560_001, GSMUA_Achr2G16190_001, GSMUA_Achr2G16240_001, GSMUA_Achr2G17620_001, GSMUA_Achr2G17900_001, GSMUA_Achr2G18600_001, GSMUA_Achr2G18720_001, GSMUA_Achr2G19270_001,
GSMUA_Achr2G19510_001, GSMUA_Achr2G19650_001, GSMUA_Achr2G19680_001, GSMUA_Achr2G19960_001, GSMUA_Achr2G20310_001, GSMUA_Achr2G20340_001, GSMUA_Achr2G20430_001, GSMUA_Achr2G20570_001, GSMUA_Achr2G21860_001, GSMUA_Achr2G22210_001, GSMUA_Achr2G22550_001, GSMUA_Achr3G00050_001, GSMUA_Achr3G00530_001, GSMUA_Achr3G02520_001, GSMUA_Achr3G02970_001, GSMUA_Achr3G03090_001, GSMUA_Achr3G03260_001, GSMUA_Achr3G03450_001, GSMUA_Achr3G03490_001, GSMUA_Achr3G04170_001, GSMUA_Achr3G04240_001, GSMUA_Achr3G05550_001, GSMUA_Achr3G05690_001, GSMUA_Achr3G05740_001, GSMUA_Achr3G06270_001,
GSMUA_Achr3G06500_001, GSMUA_Achr3G06580_001, GSMUA_Achr3G08840_001, GSMUA_Achr3G08940_001, GSMUA_Achr3G09220_001, GSMUA_Achr3G09260_001, GSMUA_Achr3G09400_001, GSMUA_Achr3G09620_001, GSMUA_Achr3G10290_001, GSMUA_Achr3G10640_001, GSMUA_Achr3G10820_001, GSMUA_Achr3G11040_001, GSMUA_Achr3G11260_001, GSMUA_Achr3G11800_001, GSMUA_Achr3G12280_001, GSMUA_Achr3G12610_001, GSMUA_Achr3G12930_001, GSMUA_Achr3G13310_001, GSMUA_Achr3G13950_001, GSMUA_Achr3G14650_001, GSMUA_Achr3G14800_001, GSMUA_Achr3G14840_001, GSMUA_Achr3G14880_001, GSMUA_Achr3G14970_001, GSMUA_Achr3G15122_001,
GSMUA_Achr3G15350_001, GSMUA_Achr3G15750_001, GSMUA_Achr3G15890_001, GSMUA_Achr3G16700_001, GSMUA_Achr3G16920_001, GSMUA_Achr3G17110_001, GSMUA_Achr3G17270_001, GSMUA_Achr3G17500_001, GSMUA_Achr3G17710_001, GSMUA_Achr3G18030_001, GSMUA_Achr3G18040_001, GSMUA_Achr3G18390_001, GSMUA_Achr3G18392_001, GSMUA_Achr3G18450_001, GSMUA_Achr3G19180_001, GSMUA_Achr3G20110_001, GSMUA_Achr3G20580_001, GSMUA_Achr3G20660_001, GSMUA_Achr3G20670_001, GSMUA_Achr3G21220_001, GSMUA_Achr3G22450_001, GSMUA_Achr3G22460_001, GSMUA_Achr3G22560_001, GSMUA_Achr3G22570_001, GSMUA_Achr3G23320_001,
GSMUA_Achr3G24580_001, GSMUA_Achr3G24800_001, GSMUA_Achr3G26150_001, GSMUA_Achr3G26170_001, GSMUA_Achr3G26600_001, GSMUA_Achr3G26770_001, GSMUA_Achr3G26860_001, GSMUA_Achr3G27310_001, GSMUA_Achr3G27362_001, GSMUA_Achr3G27470_001, GSMUA_Achr3G27830_001, GSMUA_Achr3G27950_001, GSMUA_Achr3G28020_001, GSMUA_Achr3G28110_001, GSMUA_Achr3G28120_001, GSMUA_Achr3G29670_001, GSMUA_Achr3G30982_001, GSMUA_Achr3G31700_001, GSMUA_Achr3G31730_001, GSMUA_Achr3G32320_001, GSMUA_Achr4G00440_001, GSMUA_Achr4G01610_001, GSMUA_Achr4G01870_001, GSMUA_Achr4G02700_001, GSMUA_Achr4G03070_001,
GSMUA_Achr4G03310_001, GSMUA_Achr4G03750_001, GSMUA_Achr4G03810_001, GSMUA_Achr4G03860_001, GSMUA_Achr4G03930_001, GSMUA_Achr4G06250_001, GSMUA_Achr4G06860_001, GSMUA_Achr4G08040_001, GSMUA_Achr4G08260_001, GSMUA_Achr4G08580_001, GSMUA_Achr4G08830_001, GSMUA_Achr4G09642_001, GSMUA_Achr4G09770_001, GSMUA_Achr4G09840_001, GSMUA_Achr4G10340_001, GSMUA_Achr4G10800_001, GSMUA_Achr4G11330_001, GSMUA_Achr4G11910_001, GSMUA_Achr4G13040_001, GSMUA_Achr4G14540_001, GSMUA_Achr4G15940_001, GSMUA_Achr4G15990_001, GSMUA_Achr4G16870_001, GSMUA_Achr4G16990_001, GSMUA_Achr4G17600_001,
GSMUA_Achr4G18470_001, GSMUA_Achr4G18780_001, GSMUA_Achr4G20770_001, GSMUA_Achr4G21340_001, GSMUA_Achr4G22040_001, GSMUA_Achr4G22470_001, GSMUA_Achr4G22500_001, GSMUA_Achr4G23020_001, GSMUA_Achr4G23130_001, GSMUA_Achr4G23900_001, GSMUA_Achr4G24230_001, GSMUA_Achr4G26040_001, GSMUA_Achr4G26120_001, GSMUA_Achr4G26680_001, GSMUA_Achr4G26790_001, GSMUA_Achr4G27090_001, GSMUA_Achr4G27722_001, GSMUA_Achr4G27740_001, GSMUA_Achr4G29473_001, GSMUA_Achr4G31060_001, GSMUA_Achr4G31240_001, GSMUA_Achr4G31570_001, GSMUA_Achr4G31580_001, GSMUA_Achr4G31980_001, GSMUA_Achr4G32000_001,
GSMUA_Achr4G33400_001, GSMUA_Achr5G00170_001, GSMUA_Achr5G00310_001, GSMUA_Achr5G00400_001, GSMUA_Achr5G00410_001, GSMUA_Achr5G00500_001, GSMUA_Achr5G00550_001, GSMUA_Achr5G00670_001, GSMUA_Achr5G00680_001, GSMUA_Achr5G00730_001, GSMUA_Achr5G01340_001, GSMUA_Achr5G01410_001, GSMUA_Achr5G02110_001, GSMUA_Achr5G02290_001, GSMUA_Achr5G02420_001, GSMUA_Achr5G02670_001, GSMUA_Achr5G02740_001, GSMUA_Achr5G03120_001, GSMUA_Achr5G04050_001, GSMUA_Achr5G04180_001, GSMUA_Achr5G04220_001, GSMUA_Achr5G04330_001, GSMUA_Achr5G04640_001, GSMUA_Achr5G04690_001, GSMUA_Achr5G05130_001,
GSMUA_Achr5G05460_001, GSMUA_Achr5G06510_001, GSMUA_Achr5G06620_001, GSMUA_Achr5G09030_001, GSMUA_Achr5G09150_001, GSMUA_Achr5G09170_001, GSMUA_Achr5G09250_001, GSMUA_Achr5G09260_001, GSMUA_Achr5G09540_001, GSMUA_Achr5G09550_001, GSMUA_Achr5G11102_001, GSMUA_Achr5G11960_001, GSMUA_Achr5G11980_001, GSMUA_Achr5G12340_001, GSMUA_Achr5G12350_001, GSMUA_Achr5G13640_001, GSMUA_Achr5G14720_001, GSMUA_Achr5G14880_001, GSMUA_Achr5G14910_001, GSMUA_Achr5G15080_001, GSMUA_Achr5G16020_001, GSMUA_Achr5G16040_001, GSMUA_Achr5G16160_001, GSMUA_Achr5G16230_001, GSMUA_Achr5G16420_001,
GSMUA_Achr5G16594_001, GSMUA_Achr5G16700_001, GSMUA_Achr5G17610_001, GSMUA_Achr5G17990_001, GSMUA_Achr5G18690_001, GSMUA_Achr5G18810_001, GSMUA_Achr5G18880_001, GSMUA_Achr5G19040_001, GSMUA_Achr5G19370_001, GSMUA_Achr5G19530_001, GSMUA_Achr5G19930_001, GSMUA_Achr5G19940_001, GSMUA_Achr5G20100_001, GSMUA_Achr5G21060_001, GSMUA_Achr5G21270_001, GSMUA_Achr5G21300_001, GSMUA_Achr5G21360_001, GSMUA_Achr5G22340_001, GSMUA_Achr5G22850_001, GSMUA_Achr5G23950_001, GSMUA_Achr5G24130_001, GSMUA_Achr5G24520_001, GSMUA_Achr5G25330_001, GSMUA_Achr5G25900_001, GSMUA_Achr5G27270_001,
GSMUA_Achr5G27850_001, GSMUA_Achr5G28480_001, GSMUA_Achr5G29390_001, GSMUA_Achr6G00070_001, GSMUA_Achr6G00600_001, GSMUA_Achr6G02700_001, GSMUA_Achr6G02790_001, GSMUA_Achr6G03080_001, GSMUA_Achr6G03170_001, GSMUA_Achr6G03220_001, GSMUA_Achr6G03750_001, GSMUA_Achr6G04140_001, GSMUA_Achr6G04510_001, GSMUA_Achr6G04660_001, GSMUA_Achr6G05290_001, GSMUA_Achr6G05420_001, GSMUA_Achr6G05760_001, GSMUA_Achr6G06300_001, GSMUA_Achr6G07640_001, GSMUA_Achr6G07890_001, GSMUA_Achr6G08510_001, GSMUA_Achr6G08960_001, GSMUA_Achr6G09440_001, GSMUA_Achr6G09550_001, GSMUA_Achr6G09640_001,
GSMUA_Achr6G09860_001, GSMUA_Achr6G09890_001, GSMUA_Achr6G10050_001, GSMUA_Achr6G10180_001, GSMUA_Achr6G11040_001, GSMUA_Achr6G11790_001, GSMUA_Achr6G11800_001, GSMUA_Achr6G12170_001, GSMUA_Achr6G13190_001, GSMUA_Achr6G13480_001, GSMUA_Achr6G13870_001, GSMUA_Achr6G14210_001, GSMUA_Achr6G15080_001, GSMUA_Achr6G15090_001, GSMUA_Achr6G15200_001, GSMUA_Achr6G15520_001, GSMUA_Achr6G15992_001, GSMUA_Achr6G15993_001, GSMUA_Achr6G16070_001, GSMUA_Achr6G16430_001, GSMUA_Achr6G16470_001, GSMUA_Achr6G17440_001, GSMUA_Achr6G18200_001, GSMUA_Achr6G18270_001, GSMUA_Achr6G18740_001,
GSMUA_Achr6G19230_001, GSMUA_Achr6G19292_001, GSMUA_Achr6G19480_001, GSMUA_Achr6G19802_001, GSMUA_Achr6G20070_001, GSMUA_Achr6G20330_001, GSMUA_Achr6G20610_001, GSMUA_Achr6G20870_001, GSMUA_Achr6G21420_001, GSMUA_Achr6G21500_001, GSMUA_Achr6G21710_001, GSMUA_Achr6G21720_001, GSMUA_Achr6G21800_001, GSMUA_Achr6G22330_001, GSMUA_Achr6G22490_001, GSMUA_Achr6G22860_001, GSMUA_Achr6G22980_001, GSMUA_Achr6G23060_001, GSMUA_Achr6G23420_001, GSMUA_Achr6G24180_001, GSMUA_Achr6G24220_001, GSMUA_Achr6G24870_001, GSMUA_Achr6G24940_001, GSMUA_Achr6G25050_001, GSMUA_Achr6G25080_001,
GSMUA_Achr6G25160_001, GSMUA_Achr6G25330_001, GSMUA_Achr6G25340_001, GSMUA_Achr6G25540_001, GSMUA_Achr6G25700_001, GSMUA_Achr6G26410_001, GSMUA_Achr6G26780_001, GSMUA_Achr6G27170_001, GSMUA_Achr6G27230_001, GSMUA_Achr6G27580_001, GSMUA_Achr6G28130_001, GSMUA_Achr6G28580_001, GSMUA_Achr6G29330_001, GSMUA_Achr6G29952_001, GSMUA_Achr6G30540_001, GSMUA_Achr6G30730_001, GSMUA_Achr6G30810_001, GSMUA_Achr6G30820_001, GSMUA_Achr6G30940_001, GSMUA_Achr6G31140_001, GSMUA_Achr6G31410_001, GSMUA_Achr6G31530_001, GSMUA_Achr6G33220_001, GSMUA_Achr6G34500_001, GSMUA_Achr6G35280_001,
GSMUA_Achr6G35560_001, GSMUA_Achr6G35710_001, GSMUA_Achr7G00240_001, GSMUA_Achr7G00750_001, GSMUA_Achr7G00910_001, GSMUA_Achr7G01822_001, GSMUA_Achr7G01823_001, GSMUA_Achr7G02050_001, GSMUA_Achr7G02670_001, GSMUA_Achr7G02770_001, GSMUA_Achr7G03420_001, GSMUA_Achr7G03820_001, GSMUA_Achr7G03850_001, GSMUA_Achr7G03960_001, GSMUA_Achr7G04080_001, GSMUA_Achr7G04480_001, GSMUA_Achr7G04680_001, GSMUA_Achr7G04720_001, GSMUA_Achr7G05190_001, GSMUA_Achr7G05510_001, GSMUA_Achr7G05630_001, GSMUA_Achr7G06030_001, GSMUA_Achr7G06250_001, GSMUA_Achr7G06380_001, GSMUA_Achr7G06440_001,
GSMUA_Achr7G06700_001, GSMUA_Achr7G06950_001, GSMUA_Achr7G07050_001, GSMUA_Achr7G07560_001, GSMUA_Achr7G07620_001, GSMUA_Achr7G08272_001, GSMUA_Achr7G08820_001, GSMUA_Achr7G08870_001, GSMUA_Achr7G08880_001, GSMUA_Achr7G09510_001, GSMUA_Achr7G10200_001, GSMUA_Achr7G10420_001, GSMUA_Achr7G11140_001, GSMUA_Achr7G11160_001, GSMUA_Achr7G12030_001, GSMUA_Achr7G12250_001, GSMUA_Achr7G13020_001, GSMUA_Achr7G13710_001, GSMUA_Achr7G14310_001, GSMUA_Achr7G14410_001, GSMUA_Achr7G14440_001, GSMUA_Achr7G14650_001, GSMUA_Achr7G14680_001, GSMUA_Achr7G15230_001, GSMUA_Achr7G15430_001,
GSMUA_Achr7G16540_001, GSMUA_Achr7G16560_001, GSMUA_Achr7G16890_001, GSMUA_Achr7G17470_001, GSMUA_Achr7G17990_001, GSMUA_Achr7G19170_001, GSMUA_Achr7G19320_001, GSMUA_Achr7G19360_001, GSMUA_Achr7G19440_001, GSMUA_Achr7G20180_001, GSMUA_Achr7G20440_001, GSMUA_Achr7G20740_001, GSMUA_Achr7G21180_001, GSMUA_Achr7G22130_001, GSMUA_Achr7G22290_001, GSMUA_Achr7G22820_001, GSMUA_Achr7G23540_001, GSMUA_Achr7G24890_001, GSMUA_Achr7G25200_001, GSMUA_Achr7G25850_001, GSMUA_Achr7G26400_001, GSMUA_Achr7G26660_001, GSMUA_Achr7G26810_001, GSMUA_Achr7G27590_001, GSMUA_Achr8G00190_001,
GSMUA_Achr8G00670_001, GSMUA_Achr8G01770_001, GSMUA_Achr8G01880_001, GSMUA_Achr8G01960_001, GSMUA_Achr8G02340_001, GSMUA_Achr8G02960_001, GSMUA_Achr8G03060_001, GSMUA_Achr8G04680_001, GSMUA_Achr8G04880_001, GSMUA_Achr8G05300_001, GSMUA_Achr8G05620_001, GSMUA_Achr8G06130_001, GSMUA_Achr8G06380_001, GSMUA_Achr8G06410_001, GSMUA_Achr8G06450_001, GSMUA_Achr8G06860_001, GSMUA_Achr8G07030_001, GSMUA_Achr8G07700_001, GSMUA_Achr8G07810_001, GSMUA_Achr8G07970_001, GSMUA_Achr8G08450_001, GSMUA_Achr8G09520_001, GSMUA_Achr8G10090_001, GSMUA_Achr8G10280_001, GSMUA_Achr8G10340_001,
GSMUA_Achr8G10560_001, GSMUA_Achr8G11330_001, GSMUA_Achr8G11350_001, GSMUA_Achr8G11940_001, GSMUA_Achr8G12020_001, GSMUA_Achr8G12230_001, GSMUA_Achr8G12390_001, GSMUA_Achr8G12420_001, GSMUA_Achr8G13530_001, GSMUA_Achr8G13660_001, GSMUA_Achr8G13950_001, GSMUA_Achr8G14020_001, GSMUA_Achr8G14240_001, GSMUA_Achr8G14540_001, GSMUA_Achr8G14840_001, GSMUA_Achr8G15050_001, GSMUA_Achr8G15150_001, GSMUA_Achr8G15742_001, GSMUA_Achr8G16090_001, GSMUA_Achr8G16200_001, GSMUA_Achr8G16270_001, GSMUA_Achr8G16710_001, GSMUA_Achr8G16940_001, GSMUA_Achr8G17100_001, GSMUA_Achr8G17160_001,
GSMUA_Achr8G17340_001, GSMUA_Achr8G17360_001, GSMUA_Achr8G17380_001, GSMUA_Achr8G17480_001, GSMUA_Achr8G18220_001, GSMUA_Achr8G18600_001, GSMUA_Achr8G19210_001, GSMUA_Achr8G19830_001, GSMUA_Achr8G19840_001, GSMUA_Achr8G20100_001, GSMUA_Achr8G20260_001, GSMUA_Achr8G21040_001, GSMUA_Achr8G22620_001, GSMUA_Achr8G22660_001, GSMUA_Achr8G22680_001, GSMUA_Achr8G22750_001, GSMUA_Achr8G23680_001, GSMUA_Achr8G24660_001, GSMUA_Achr8G24970_001, GSMUA_Achr8G25040_001, GSMUA_Achr8G25530_001, GSMUA_Achr8G25610_001, GSMUA_Achr8G26730_001, GSMUA_Achr8G27820_001, GSMUA_Achr8G28370_001,
GSMUA_Achr8G28650_001, GSMUA_Achr8G28720_001, GSMUA_Achr8G28910_001, GSMUA_Achr8G29210_001, GSMUA_Achr8G29850_001, GSMUA_Achr8G30280_001, GSMUA_Achr8G30340_001, GSMUA_Achr8G30350_001, GSMUA_Achr8G30370_001, GSMUA_Achr8G31140_001, GSMUA_Achr8G31300_001, GSMUA_Achr8G32170_001, GSMUA_Achr8G33070_001, GSMUA_Achr8G33280_001, GSMUA_Achr8G33892_001, GSMUA_Achr9G00740_001, GSMUA_Achr9G01240_001, GSMUA_Achr9G02010_001, GSMUA_Achr9G02765_001, GSMUA_Achr9G02930_001, GSMUA_Achr9G03130_001, GSMUA_Achr9G03480_001, GSMUA_Achr9G04030_001, GSMUA_Achr9G04150_001, GSMUA_Achr9G04600_001,
GSMUA_Achr9G04690_001, GSMUA_Achr9G05530_001, GSMUA_Achr9G05600_001, GSMUA_Achr9G06840_001, GSMUA_Achr9G07760_001, GSMUA_Achr9G08030_001, GSMUA_Achr9G09190_001, GSMUA_Achr9G11070_001, GSMUA_Achr9G11090_001, GSMUA_Achr9G11140_001, GSMUA_Achr9G11260_001, GSMUA_Achr9G11660_001, GSMUA_Achr9G12390_001, GSMUA_Achr9G13170_001, GSMUA_Achr9G13230_001, GSMUA_Achr9G13303_001, GSMUA_Achr9G13680_001, GSMUA_Achr9G14030_001, GSMUA_Achr9G14250_001, GSMUA_Achr9G15080_001, GSMUA_Achr9G15410_001, GSMUA_Achr9G16160_001, GSMUA_Achr9G18090_001, GSMUA_Achr9G18830_001, GSMUA_Achr9G19630_001,
GSMUA_Achr9G20100_001, GSMUA_Achr9G20580_001, GSMUA_Achr9G21000_001, GSMUA_Achr9G21150_001, GSMUA_Achr9G21660_001, GSMUA_Achr9G21662_001, GSMUA_Achr9G21740_001, GSMUA_Achr9G23042_001, GSMUA_Achr9G23210_001, GSMUA_Achr9G23780_001, GSMUA_Achr9G23990_001, GSMUA_Achr9G26272_001, GSMUA_Achr9G26350_001, GSMUA_Achr9G26450_001, GSMUA_Achr9G26540_001, GSMUA_Achr9G27050_001, GSMUA_Achr9G27320_001, GSMUA_Achr9G27350_001, GSMUA_Achr9G27810_001, GSMUA_Achr9G27890_001, GSMUA_Achr9G28180_001, GSMUA_Achr9G28340_001, GSMUA_Achr9G28460_001, GSMUA_Achr9G28750_001, GSMUA_Achr9G29170_001,
GSMUA_Achr9G29190_001, GSMUA_Achr9G29700_001, GSMUA_Achr9G30290_001, GSMUA_Achr9G30830_001, GSMUA_AchrUn_randomG00060_001, GSMUA_AchrUn_randomG00950_001, GSMUA_AchrUn_randomG01500_001, GSMUA_AchrUn_randomG01740_001, GSMUA_AchrUn_randomG02130_001, GSMUA_AchrUn_randomG02140_001, GSMUA_AchrUn_randomG03010_001, GSMUA_AchrUn_randomG03250_001, GSMUA_AchrUn_randomG03790_001, GSMUA_AchrUn_randomG03850_001, GSMUA_AchrUn_randomG04190_001, GSMUA_AchrUn_randomG04270_001, GSMUA_AchrUn_randomG04880_001, GSMUA_AchrUn_randomG04910_001, GSMUA_AchrUn_randomG05160_001, GSMUA_AchrUn_randomG05610_001, GSMUA_AchrUn_randomG06640_001, GSMUA_AchrUn_randomG06960_001, GSMUA_AchrUn_randomG07000_001, GSMUA_AchrUn_randomG07930_001, GSMUA_AchrUn_randomG08230_001,
GSMUA_AchrUn_randomG08750_001, GSMUA_AchrUn_randomG08850_001, GSMUA_AchrUn_randomG09070_001, GSMUA_AchrUn_randomG09360_001, GSMUA_AchrUn_randomG09430_001, GSMUA_AchrUn_randomG09590_001, GSMUA_AchrUn_randomG09690_001, GSMUA_AchrUn_randomG09860_001, GSMUA_AchrUn_randomG10430_001, GSMUA_AchrUn_randomG11430_001, GSMUA_AchrUn_randomG11730_001, GSMUA_AchrUn_randomG12070_001, GSMUA_AchrUn_randomG12250_001, GSMUA_AchrUn_randomG12720_001, GSMUA_AchrUn_randomG13640_001, GSMUA_AchrUn_randomG14270_001, GSMUA_AchrUn_randomG14760_001, GSMUA_AchrUn_randomG15060_001, GSMUA_AchrUn_randomG16270_001, GSMUA_AchrUn_randomG16822_001, GSMUA_AchrUn_randomG18410_001, GSMUA_AchrUn_randomG18462_001, GSMUA_AchrUn_randomG18470_001, GSMUA_AchrUn_randomG19060_001, GSMUA_AchrUn_randomG19100_001,
GSMUA_AchrUn_randomG19850_001, GSMUA_AchrUn_randomG19980_001, GSMUA_AchrUn_randomG20090_001, GSMUA_AchrUn_randomG20340_001, GSMUA_AchrUn_randomG20350_001, GSMUA_AchrUn_randomG20360_001, GSMUA_AchrUn_randomG20370_001, GSMUA_AchrUn_randomG20600_001, GSMUA_AchrUn_randomG20810_001, GSMUA_AchrUn_randomG21290_001, GSMUA_AchrUn_randomG21480_001, GSMUA_AchrUn_randomG21660_001, GSMUA_AchrUn_randomG21890_001, GSMUA_AchrUn_randomG22680_001, GSMUA_AchrUn_randomG22690_001, GSMUA_AchrUn_randomG22810_001, GSMUA_AchrUn_randomG22900_001, GSMUA_AchrUn_randomG23460_001, GSMUA_AchrUn_randomG23502_001, GSMUA_AchrUn_randomG24090_001, GSMUA_AchrUn_randomG24350_001, GSMUA_AchrUn_randomG24550_001, GSMUA_AchrUn_randomG25520_001, GSMUA_AchrUn_randomG26640_001, GSMUA_AchrUn_randomG26970_001,
GSMUA_AchrUn_randomG26972_001, GSMUA_AchrUn_randomG27900_001, GSMUA_AchrUn_randomG28022_001, GSMUA_AchrUn_randomG29170_001, GSMUA_AchrUn_randomG29180_001
